Mycolic acid biosynthesis - Demequina capsici
KEGG pathway dcp00074
Organism: Demequina capsici (Prokaryotes > Bacteria > Actinomycetota > Demequina)
Projected from a reference pathway through KEGG orthologs, so not all of it need apply to this organism.
Class: Metabolism > Lipid metabolism

Mycolic acids are alpha-alkyl, beta-hydroxy long-chain fatty acids, which are essential components of the cell walls of mycobacteria and related bacteria such as Nocardia and Rhodococcus. The structures of mycolic acids are composed of a meromycolic chain and an alpha-branch. Functional groups and carbon chain lengths vary depending on the genus, species and strain levels of bacteria. Corynebacteria also synthesize mycolic acids, called corynomycolic acids, which are shorter and less modified than mycobacterial mycolic acids. In mycobacteria, the biosynthetic pathway starts with de novo synthesis and elongation of fatty acids by FAS I and FAS II, respectively. FAS II products undergo further elongation, desaturation and modification to produce meromycolic acids, while carboxylation of very-long-chain acyl-CoA further elongated by FAS I yields carboxyacyl-CoA (alpha-branch). Mycolic beta-ketoester formed by condensation of the activated meromycolic chain and the carboxylated acyl chain, upon reduction, leads to the mature mycolate, TMM (trehalose monomycolate). Mycolyltransferase (Ag85) then catalyzes the transfer of a mycolate from TMM to the cell wall arabinogalactan and to other TMMs to form mAGP and TDM (trehalose dimycolate), respectively.

Reactions:
- Acetyl-CoA => Malonyl-CoA. ATP + Acetyl-CoA + HCO3- <=> ADP + Orthophosphate + Malonyl-CoA (R00742, EC 6.4.1.2). Catalysed by acetyl-CoA/propionyl-CoA/long-chain acyl-CoA carboxylase, biotin carboxylase, biotin carboxyl carrier protein: RN607_03390.
- Malonyl-CoA + Acyl-carrier protein => Malonyl-[acyl-carrier protein]. Malonyl-CoA + Acyl-carrier protein <=> CoA + Malonyl-[acyl-carrier protein] (R01626, EC 2.3.1.39). Catalysed by [acyl-carrier-protein] S-malonyltransferase: RN607_05350.
- Long-chain trans-2-enoyl-[acyl-carrier protein] => Long-chain acyl-[acyl-carrier protein]. Long-chain acyl-[acyl-carrier protein] + NAD+ <=> Long-chain trans-2-enoyl-[acyl-carrier protein] + NADH + H+ (R13261, EC 1.3.1.118). Catalysed by meromycolic acid enoyl-[acyl-carrier protein] reductase: fabI (RN607_07795).
- Very-long-chain trans-2-enoyl-[acyl-carrier protein] => Very-long-chain acyl-[acyl-carrier protein]. Very-long-chain acyl-[acyl-carrier protein] + NAD+ <=> Very-long-chain trans-2-enoyl-[acyl-carrier protein] + NADH + H+ (R13265, EC 1.3.1.118). Catalysed by meromycolic acid enoyl-[acyl-carrier protein] reductase: fabI.
- Ultra-long-chain mono-unsaturated trans-2-enoyl-[acyl-carrier protein] => Ultra-long-chain mono-unsaturated acyl-[acyl-carrier protein]. Ultra-long-chain mono-unsaturated acyl-[acyl-carrier protein] + NAD+ <=> Ultra-long-chain mono-unsaturated trans-2-enoyl-[acyl-carrier protein] + NADH + H+ (R13269, EC 1.3.1.118). Catalysed by meromycolic acid enoyl-[acyl-carrier protein] reductase: fabI.
- Ultra-long-chain di-unsaturated trans-2-enoyl-[acyl-carrier protein] => Ultra-long-chain di-unsaturated acyl-[acyl-carrier protein]. Ultra-long-chain di-unsaturated acyl-[acyl-carrier protein] + NAD+ <=> Ultra-long-chain di-unsaturated trans-2-enoyl-[acyl-carrier protein] + NADH + H+ (R13273, EC 1.3.1.118). Catalysed by meromycolic acid enoyl-[acyl-carrier protein] reductase: fabI.
- Very-long-chain acyl-CoA => Very-long-chain alpha-carboxyacyl-CoA. ATP + Very-long-chain acyl-CoA + HCO3- <=> ADP + Orthophosphate + Very-long-chain alpha-carboxyacyl-CoA (R13256, EC 6.4.1.-). Catalysed by acetyl-CoA/propionyl-CoA/long-chain acyl-CoA carboxylase, biotin carboxylase, biotin carboxyl carrier protein: RN607_03390; propionyl-CoA/long-chain acyl-CoA carboxylase carboxyl transferase subunit: RN607_03415.
- Apo-[acyl-carrier protein] => Acyl-carrier protein. CoA + Apo-[acyl-carrier protein] <=> Adenosine 3',5'-bisphosphate + Acyl-carrier protein (R01625, EC 2.7.8.7). Catalysed by holo-[acyl-carrier protein] synthase: RN607_11640.

Other genes on the map:
- RN607_05340: acyl carrier protein [K02078]
